Clusters of the STRING functional association network
Organism: Microtetraspora glauca

Pfam phage integrase family, and Helix-turn-helix domain: GCA_001570385_00849; GCA_001570385_00850; GCA_001570385_01794; GCA_001570385_01795; GCA_001570385_01922; GCA_001570385_01923; GCA_001570385_01927; GCA_001570385_04493; GCA_001570385_08170; GCA_001570385_08171; GCA_001570385_08365
Pfam phage integrase family: GCA_001570385_01794; GCA_001570385_01795; GCA_001570385_01927; GCA_001570385_04493; GCA_001570385_08365
Mixed, incl. HNH nucleases: GCA_001570385_01785; GCA_001570385_01787; GCA_001570385_01788; GCA_001570385_01789; GCA_001570385_01790
Mostly uncharacterized, incl. Helix-turn-helix domain, and Pfam phage integrase family: GCA_001570385_05450; GCA_001570385_05451; GCA_001570385_05452; GCA_001570385_05453; GCA_001570385_05455; GCA_001570385_05456; GCA_001570385_05457; GCA_001570385_05458; GCA_001570385_05459; GCA_001570385_05460; GCA_001570385_05461
Mixed, incl. Helix-turn-helix domain, and Helix-turn-helix XRE-family like proteins: GCA_001570385_05452; GCA_001570385_05453; GCA_001570385_05455; GCA_001570385_05456; GCA_001570385_05457
Mostly uncharacterized, incl. C-5 methylation of cytosine, and Transcription factor WhiB: GCA_001570385_01529; GCA_001570385_01530; GCA_001570385_01531; GCA_001570385_01532; GCA_001570385_01533; GCA_001570385_01534; GCA_001570385_01535; GCA_001570385_01536; GCA_001570385_01537; GCA_001570385_01538; GCA_001570385_01539; GCA_001570385_01540; GCA_001570385_01541; GCA_001570385_01542; GCA_001570385_01543; GCA_001570385_01544; GCA_001570385_01545; GCA_001570385_01546; GCA_001570385_01547; GCA_001570385_01548; GCA_001570385_01550; GCA_001570385_01551; GCA_001570385_01553; GCA_001570385_01554; GCA_001570385_01555; GCA_001570385_01556
Mostly uncharacterized, incl. C-5 methylation of cytosine, and Transcription factor WhiB: GCA_001570385_01530; GCA_001570385_01531; GCA_001570385_01532; GCA_001570385_01533; GCA_001570385_01534; GCA_001570385_01535; GCA_001570385_01536; GCA_001570385_01537; GCA_001570385_01538; GCA_001570385_01539; GCA_001570385_01540; GCA_001570385_01541; GCA_001570385_01542; GCA_001570385_01543; GCA_001570385_01544; GCA_001570385_01545; GCA_001570385_01546; GCA_001570385_01547; GCA_001570385_01548; GCA_001570385_01550; GCA_001570385_01551
Mostly uncharacterized, incl. Transcription factor WhiB, and Transposase activity: GCA_001570385_01531; GCA_001570385_01532; GCA_001570385_01533; GCA_001570385_01534; GCA_001570385_01535; GCA_001570385_01536; GCA_001570385_01537; GCA_001570385_01538; GCA_001570385_01539; GCA_001570385_01540; GCA_001570385_01541
Mostly uncharacterized, incl. Transcription factor WhiB: GCA_001570385_01531; GCA_001570385_01532; GCA_001570385_01533; GCA_001570385_01534; GCA_001570385_01535; GCA_001570385_01536
Mixed, incl. Transposase activity: GCA_001570385_01537; GCA_001570385_01538; GCA_001570385_01539; GCA_001570385_01540; GCA_001570385_01541
Mixed, incl. C-5 methylation of cytosine, and Bifunctional DNA primase/polymerase, N-terminal: GCA_001570385_01542; GCA_001570385_01545; GCA_001570385_01546; GCA_001570385_01547; GCA_001570385_01548; GCA_001570385_01550; GCA_001570385_01551
Mixed, incl. Dioxygenase, and Coenzyme A transferase: GCA_001570385_02020; GCA_001570385_02021; GCA_001570385_02024; GCA_001570385_02025; GCA_001570385_02026; GCA_001570385_02027; GCA_001570385_02299; GCA_001570385_03427; GCA_001570385_03428; GCA_001570385_03429; GCA_001570385_03430; GCA_001570385_03431; GCA_001570385_03432; GCA_001570385_03433; GCA_001570385_03434; GCA_001570385_03435; GCA_001570385_03436; GCA_001570385_03437; GCA_001570385_03444; GCA_001570385_04360; GCA_001570385_06083
Mixed, incl. 3,4-dihydroxybenzoate metabolic process, and Coenzyme A transferase: GCA_001570385_03427; GCA_001570385_03428; GCA_001570385_03429; GCA_001570385_03430; GCA_001570385_03431; GCA_001570385_03432; GCA_001570385_03433; GCA_001570385_03434; GCA_001570385_03435; GCA_001570385_03436; GCA_001570385_03437
YCII-related domain, and Sigma-70, region 4: GCA_001570385_00074; GCA_001570385_00075; GCA_001570385_00661; GCA_001570385_00662; GCA_001570385_00941; GCA_001570385_00942; GCA_001570385_01608; GCA_001570385_01609; GCA_001570385_02267; GCA_001570385_02689; GCA_001570385_02690; GCA_001570385_04520; GCA_001570385_04521; GCA_001570385_04950; GCA_001570385_04951; GCA_001570385_05491; GCA_001570385_05492; GCA_001570385_06022; GCA_001570385_06023; GCA_001570385_06570; GCA_001570385_06572; GCA_001570385_06573; GCA_001570385_06574; GCA_001570385_06575; GCA_001570385_06576; GCA_001570385_06577
YCII-related domain, and Sigma-70, region 4: GCA_001570385_00661; GCA_001570385_00662; GCA_001570385_00941; GCA_001570385_00942; GCA_001570385_01608; GCA_001570385_01609; GCA_001570385_02267; GCA_001570385_02689; GCA_001570385_02690; GCA_001570385_04520; GCA_001570385_04521; GCA_001570385_04950; GCA_001570385_04951; GCA_001570385_05491; GCA_001570385_05492; GCA_001570385_06022; GCA_001570385_06023
YCII-related domain, and Sigma-70, region 4: GCA_001570385_00941; GCA_001570385_00942; GCA_001570385_01608; GCA_001570385_01609; GCA_001570385_02267; GCA_001570385_02689; GCA_001570385_02690; GCA_001570385_04950; GCA_001570385_04951; GCA_001570385_06022; GCA_001570385_06023
YCII-related domain, and Sigma-70, region 4: GCA_001570385_00941; GCA_001570385_00942; GCA_001570385_04950; GCA_001570385_04951; GCA_001570385_06022; GCA_001570385_06023
3,4-dihydroxybenzoate metabolic process, and Dioxygenase: GCA_001570385_03431; GCA_001570385_03432; GCA_001570385_03433; GCA_001570385_03434; GCA_001570385_03435
YCII-related domain, and Sigma-70 region 2: GCA_001570385_01608; GCA_001570385_01609; GCA_001570385_02267; GCA_001570385_02689; GCA_001570385_02690
Mixed, incl. Polyketide cyclase / dehydrase and lipid transport, and YCII-related domain: GCA_001570385_06572; GCA_001570385_06573; GCA_001570385_06574; GCA_001570385_06575; GCA_001570385_06576; GCA_001570385_06577
Mostly uncharacterized, incl. Magnesium chelatase, subunit ChlI, and Domain of unknown function (DUF4192): GCA_001570385_00734; GCA_001570385_00735; GCA_001570385_00736; GCA_001570385_00737; GCA_001570385_00738; GCA_001570385_00739; GCA_001570385_00740; GCA_001570385_00741; GCA_001570385_00742; GCA_001570385_00743; GCA_001570385_01941; GCA_001570385_01942; GCA_001570385_01943; GCA_001570385_01944; GCA_001570385_01945; GCA_001570385_01946; GCA_001570385_01947; GCA_001570385_01948; GCA_001570385_01949; GCA_001570385_02915; GCA_001570385_02916; GCA_001570385_02917; GCA_001570385_02918; GCA_001570385_02919; GCA_001570385_04416; GCA_001570385_04417; GCA_001570385_05241; GCA_001570385_05242; GCA_001570385_05261; GCA_001570385_05262; GCA_001570385_05263; GCA_001570385_07539; GCA_001570385_07540
Mostly uncharacterized, incl. Magnesium chelatase, subunit ChlI, and Domain of unknown function (DUF4192): GCA_001570385_00734; GCA_001570385_00735; GCA_001570385_00736; GCA_001570385_00737; GCA_001570385_00738; GCA_001570385_00739; GCA_001570385_00740; GCA_001570385_00741; GCA_001570385_00742; GCA_001570385_00743; GCA_001570385_01941; GCA_001570385_01942; GCA_001570385_01943; GCA_001570385_01944; GCA_001570385_01945; GCA_001570385_01946; GCA_001570385_01947; GCA_001570385_01948; GCA_001570385_01949; GCA_001570385_04416; GCA_001570385_04417; GCA_001570385_05241; GCA_001570385_05242; GCA_001570385_05261; GCA_001570385_05262; GCA_001570385_05263; GCA_001570385_07539; GCA_001570385_07540
Mostly uncharacterized, incl. Magnesium chelatase, subunit ChlI, and Peptidase inhibitor family I36: GCA_001570385_00734; GCA_001570385_00735; GCA_001570385_00736; GCA_001570385_00737; GCA_001570385_00738; GCA_001570385_00739; GCA_001570385_00740; GCA_001570385_00741; GCA_001570385_00742; GCA_001570385_00743; GCA_001570385_05261; GCA_001570385_05262; GCA_001570385_05263; GCA_001570385_07539; GCA_001570385_07540
Mixed, incl. Magnesium chelatase, subunit ChlI, and Domain of unknown function (DUF4192): GCA_001570385_00734; GCA_001570385_00735; GCA_001570385_00736; GCA_001570385_00737; GCA_001570385_00738; GCA_001570385_00739; GCA_001570385_00740; GCA_001570385_00741; GCA_001570385_00742; GCA_001570385_00743
Mixed, incl. Magnesium chelatase, subunit ChlI, and Domain of unknown function (DUF4192): GCA_001570385_00736; GCA_001570385_00737; GCA_001570385_00738; GCA_001570385_00739; GCA_001570385_00740
Mostly uncharacterized, incl. Magnesium chelatase, subunit ChlI, and Spore wall: GCA_001570385_01941; GCA_001570385_01942; GCA_001570385_01943; GCA_001570385_01944; GCA_001570385_01945; GCA_001570385_01946; GCA_001570385_01947; GCA_001570385_01948; GCA_001570385_01949; GCA_001570385_04416; GCA_001570385_04417
Mixed, incl. Magnesium chelatase, subunit ChlI, and Domain of unknown function (DUF4192): GCA_001570385_01942; GCA_001570385_01943; GCA_001570385_01944; GCA_001570385_01945; GCA_001570385_01946
Mixed, incl. Negative regulation of cell division: GCA_001570385_02915; GCA_001570385_02916; GCA_001570385_02917; GCA_001570385_02918; GCA_001570385_02919
Mixed, incl. Domain of unknown function (DUF4437), and SMI1 / KNR4 family: GCA_001570385_06358; GCA_001570385_06359; GCA_001570385_06360; GCA_001570385_06362; GCA_001570385_06363
Mixed, incl. Catechol dioxygenase activity, and Toluene degradation: GCA_001570385_02020; GCA_001570385_02021; GCA_001570385_02024; GCA_001570385_02025; GCA_001570385_02026; GCA_001570385_02027; GCA_001570385_02299; GCA_001570385_03444; GCA_001570385_04360; GCA_001570385_06083
Mixed, incl. Catechol dioxygenase activity, and Mandelate racemase / muconate lactonizing enzyme, N-terminal domain: GCA_001570385_02021; GCA_001570385_02024; GCA_001570385_02025; GCA_001570385_02026; GCA_001570385_02027
Mixed, incl. Menaquinone biosynthesis, and Thioesterase superfamily: GCA_001570385_00086; GCA_001570385_02028; GCA_001570385_02029; GCA_001570385_02030; GCA_001570385_02031; GCA_001570385_02032; GCA_001570385_02697; GCA_001570385_04728; GCA_001570385_05739; GCA_001570385_05744; GCA_001570385_05745; GCA_001570385_05746; GCA_001570385_05747; GCA_001570385_05748
Uncharacterized: GCA_001570385_05466; GCA_001570385_05467; GCA_001570385_05468; GCA_001570385_05469; GCA_001570385_05470
Menaquinone biosynthesis, and Chorismate binding enzyme: GCA_001570385_05739; GCA_001570385_05744; GCA_001570385_05745; GCA_001570385_05746; GCA_001570385_05747
Mixed, incl. acyl-CoA hydrolase activity, and Saccharopine dehydrogenase NADP binding domain: GCA_001570385_02028; GCA_001570385_02029; GCA_001570385_02030; GCA_001570385_02031; GCA_001570385_02032
Oxidoreductase activity, acting on NAD(P)H, quinone or similar compound as acceptor, and NmrA-like family: GCA_001570385_00337; GCA_001570385_01567; GCA_001570385_01568; GCA_001570385_01569; GCA_001570385_01570; GCA_001570385_01571; GCA_001570385_01572; GCA_001570385_01576; GCA_001570385_01577; GCA_001570385_01578; GCA_001570385_01579; GCA_001570385_01581; GCA_001570385_01657; GCA_001570385_01658; GCA_001570385_01659; GCA_001570385_01660; GCA_001570385_01661; GCA_001570385_01662; GCA_001570385_01663; GCA_001570385_01664; GCA_001570385_01665; GCA_001570385_01666; GCA_001570385_01667; GCA_001570385_01668; GCA_001570385_01669; GCA_001570385_01670; GCA_001570385_01865; GCA_001570385_02243; GCA_001570385_03171; GCA_001570385_03234; GCA_001570385_03849; GCA_001570385_03899; GCA_001570385_04225; GCA_001570385_04692; GCA_001570385_05190; GCA_001570385_05354; GCA_001570385_05611; GCA_001570385_05832; GCA_001570385_06001; GCA_001570385_06165; GCA_001570385_06406; GCA_001570385_07826; GCA_001570385_08020; GCA_001570385_08244
Oxidoreductase activity, acting on NAD(P)H, quinone or similar compound as acceptor, and NmrA-like family: GCA_001570385_01567; GCA_001570385_01568; GCA_001570385_01569; GCA_001570385_01570; GCA_001570385_01571; GCA_001570385_01572; GCA_001570385_01576; GCA_001570385_01577; GCA_001570385_01578; GCA_001570385_01579; GCA_001570385_01581; GCA_001570385_01657; GCA_001570385_01658; GCA_001570385_01659; GCA_001570385_01660; GCA_001570385_01661; GCA_001570385_01662; GCA_001570385_01663; GCA_001570385_01664; GCA_001570385_01665; GCA_001570385_01666; GCA_001570385_01667; GCA_001570385_01668; GCA_001570385_01669; GCA_001570385_01670; GCA_001570385_01865; GCA_001570385_03171; GCA_001570385_03234; GCA_001570385_03849; GCA_001570385_03899; GCA_001570385_04225; GCA_001570385_04692; GCA_001570385_05190; GCA_001570385_05611; GCA_001570385_05832; GCA_001570385_06001; GCA_001570385_06165; GCA_001570385_08020; GCA_001570385_08244
Oxidoreductase activity, acting on NAD(P)H, quinone or similar compound as acceptor: GCA_001570385_01567; GCA_001570385_01568; GCA_001570385_01569; GCA_001570385_01570; GCA_001570385_01571; GCA_001570385_01572; GCA_001570385_01576; GCA_001570385_01577; GCA_001570385_01578; GCA_001570385_01579; GCA_001570385_01581; GCA_001570385_01657; GCA_001570385_01658; GCA_001570385_01659; GCA_001570385_01660; GCA_001570385_01661; GCA_001570385_01662; GCA_001570385_01663; GCA_001570385_01664; GCA_001570385_01665; GCA_001570385_01666; GCA_001570385_01667; GCA_001570385_01668; GCA_001570385_01669; GCA_001570385_01670; GCA_001570385_01865; GCA_001570385_03234; GCA_001570385_03849; GCA_001570385_03899; GCA_001570385_04225; GCA_001570385_05190; GCA_001570385_05832; GCA_001570385_08020; GCA_001570385_08244
